# PLK2
Organism: Homo sapiens
Evidence: text mining, prediction, high-throughput screens or automatic expansion of pathway diagrams; not curated as such by hand
Identifier: Q9NYY3
Protein name: Serine/threonine-protein kinase PLK2

Text-mined or predicted regulation:
FOXA1 (Hepatocyte nuclear factor 3-alpha) regulates transcription of PLK2 [PAZAR, DoRothEA confidence D; PMID 21572391]
STAT1 (Signal transducer and activator of transcription 1-alpha/beta) regulates transcription of PLK2 [PAZAR, DoRothEA confidence D; PMID 17558387]
Transcription factors without a cited paper, each regulates transcription of PLK2: CTCF, GATA2, GATA3, HNF4A, TAL1, TFAP2C [PAZAR, DoRothEA confidence D]; DUX4, ELF3, HNF1B, KLF4, NR1H2, PAX6, PRDM1, SOX9 [ReMap, DoRothEA confidence D]; E2F7 [HOCOMOCO, ReMap, DoRothEA confidence C]; RAD21, SMC3 [ENCODE-proximal]